Lipid metabolism > lipid degradation > phospholipase activities > phospholipase C activities
Helianthus annuus, MapMan bin assignment (PLAZA 5.0)

Identifier: 5.7.2.3
Parent bin: Lipid metabolism > lipid degradation > phospholipase activities
Child terms with annotated genes: Lipid metabolism > lipid degradation > phospholipase activities > phospholipase C activities > phospholipase C (nPLC) (3)

Lipid metabolism > lipid degradation > phospholipase activities > phospholipase C activities > phospholipase C (nPLC) (3):
HanXRQChr04g0109201, HanXRQChr07g0203011, HanXRQChr16g0522671
